Hydrogen sulfide biosynthesis in Thalassolituus maritimus

Class: Sulfur metabolism. Proteins placed by automatic annotation (unreviewed entries).

Sub-pathway: sulfite from sulfate
Step 1 of 3: sulfate adenylyltransferase (EC 2.7.7.4). Genes: cysD (SAMN05421686_11196, A0A1N7PV18), cysN (SAMN05421686_11195, A0A1N7PV56)
  sulfate + ATP + H(+) = adenosine 5'-phosphosulfate + diphosphate [RHEA:18133]
Step 2 of 3: adenylyl-sulfate kinase (EC 2.7.1.25). Genes: cysC (SAMN05421686_104109, A0A1N7LNC0)
  adenosine 5'-phosphosulfate + ATP = 3'-phosphoadenylyl sulfate + ADP + H(+) [RHEA:24152]
